Gluconeogenesis in Bifidobacterium eulemuris

Class: Carbohydrate biosynthesis. Proteins placed by automatic annotation (unreviewed entries).

Member: glucose-6-phosphate isomerase (EC 5.3.1.9). Genes: pgi (BE0216_09350, A0A261G5P8)
  alpha-D-glucose 6-phosphate = beta-D-fructose 6-phosphate [RHEA:11816]
Member: triose-phosphate isomerase (EC 5.3.1.1). Genes: tpiA (BE0216_01560, A0A261GCP9)
  D-glyceraldehyde 3-phosphate = dihydroxyacetone phosphate [RHEA:18585]
